Organism: Cicer arietinum. Proteins placed by automatic annotation (unreviewed entries).

Sub-pathway: L-methionine from S-methyl-5-thio-alpha-D-ribose 1-phosphate
Step 1 of 6: S-methyl-5-thioribose-1-phosphate isomerase (EC 5.3.1.23). Genes: LOC101515050 (A0A1S2XEF2)
  5-(methylsulfanyl)-alpha-D-ribose 1-phosphate = 5-(methylsulfanyl)-D-ribulose 1-phosphate [RHEA:19989]
Step 3 of 6: acireductone synthase (EC 3.1.3.77); methylthioribulose 1-phosphate dehydratase (EC 4.2.1.109). Genes: LOC101495055 (A0A1S2XIL6)
  5-methylsulfanyl-2,3-dioxopentyl phosphate + H2O = 1,2-dihydroxy-5-(methylsulfanyl)pent-1-en-3-one + phosphate [RHEA:21700]
  5-(methylsulfanyl)-D-ribulose 1-phosphate = 5-methylsulfanyl-2,3-dioxopentyl phosphate + H2O [RHEA:15549]
Step 5 of 6: acireductone dioxygenase (Ni(2+)-requiring) (EC 1.13.11.53); acireductone dioxygenase (Fe(2+)-requiring) (EC 1.13.11.54). Genes: LOC101502127 (A0A1S2XYZ5), LOC101503188 (A0A1S2Y0S3)
  1,2-dihydroxy-5-(methylsulfanyl)pent-1-en-3-one + O2 = 3-(methylsulfanyl)propanoate + CO + formate + 2 H(+) [RHEA:14161]
  1,2-dihydroxy-5-(methylsulfanyl)pent-1-en-3-one + O2 = 4-methylsulfanyl-2-oxobutanoate + formate + 2 H(+) [RHEA:24504]

Pathway: L-methionine biosynthesis via salvage pathway (amino-acid biosynthesis) in Cicer arietinum.
